# Glycine, serine and threonine metabolism - Snodgrassella alvi
KEGG pathway salv00260
Organism: Snodgrassella alvi (Prokaryotes > Bacteria > Betaproteobacteria > Snodgrassella)
Derived from the reference map by orthology, which does not show that the pathway is active here.
Only part of this genome's gene assignments is listed here.
Class: Metabolism > Amino acid metabolism

[Threonine biosynthesis, aspartate => homoserine => threonine (module M00018, complete in this genome)]
1. L-Aspartate => 4-Phospho-L-aspartate. ATP + L-Aspartate <=> ADP + 4-Phospho-L-aspartate (R00480, EC 2.7.2.4). Catalysed by aspartate kinase: SALWKB2_1348.
2. 4-Phospho-L-aspartate => L-Aspartate 4-semialdehyde. L-Aspartate 4-semialdehyde + Orthophosphate + NADP+ <=> 4-Phospho-L-aspartate + NADPH + H+ (R02291, EC 1.2.1.11). Catalysed by aspartate-semialdehyde dehydrogenase: SALWKB2_0067.
3. L-Aspartate 4-semialdehyde <=> L-Homoserine. L-Homoserine + NAD+ <=> L-Aspartate 4-semialdehyde + NADH + H+ (R01773, EC 1.1.1.3). Catalysed by homoserine dehydrogenase: SALWKB2_1025. Alternatively: L-Homoserine + NADP+ <=> L-Aspartate 4-semialdehyde + NADPH + H+ (R01775, EC 1.1.1.3). Catalysed by homoserine dehydrogenase: SALWKB2_1025.
4. L-Homoserine => O-Phospho-L-homoserine. ATP + L-Homoserine <=> ADP + O-Phospho-L-homoserine (R01771, EC 2.7.1.39). Catalysed by homoserine kinase type II: SALWKB2_0065.
5. O-Phospho-L-homoserine => L-Threonine. O-Phospho-L-homoserine + H2O <=> L-Threonine + Orthophosphate (R01466, EC 4.2.3.1). Catalysed by threonine synthase: SALWKB2_0798.

[Serine biosynthesis, glycerate-3P => serine (module M00020, partly present)]
1. 3-Phospho-D-glycerate <=> 3-Phosphonooxypyruvate. Reaction R01513.
2. 3-Phosphonooxypyruvate <=> O-Phospho-L-serine. O-Phospho-L-serine + 2-Oxoglutarate <=> 3-Phosphonooxypyruvate + L-Glutamate (R04173, EC 2.6.1.52). Catalysed by phosphoserine aminotransferase: SALWKB2_0981.
3. O-Phospho-L-serine => L-Serine. O-Phospho-L-serine + H2O <=> L-Serine + Orthophosphate (R00582, EC 3.1.3.3). Catalysed by phosphoserine phosphatase: SALWKB2_0553.

[Further reactions]
  Glycine <=> L-Serine. 5,10-Methylenetetrahydrofolate + Glycine + H2O <=> Tetrahydrofolate + L-Serine (R00945, EC 2.1.2.1). Catalysed by glycine hydroxymethyltransferase: SALWKB2_0598.
  L-Serine => Pyruvate. L-Serine <=> Pyruvate + Ammonia (R00220, EC 4.3.1.19). Catalysed by threonine dehydratase: SALWKB2_0822.
  Dihydrolipoylprotein => Lipoylprotein. Dihydrolipoylprotein + NAD+ <=> Lipoylprotein + NADH + H+ (R03815, EC 1.8.1.4). Catalysed by dihydrolipoyl dehydrogenase: SALWKB2_0789, SALWKB2_1291.
  L-Threonine <=> Glycine. L-Threonine <=> Glycine + Acetaldehyde (R00751, EC 4.1.2.48). Catalysed by threonine aldolase: SALWKB2_0006.
  Glycine <=> L-Allothreonine. L-Allothreonine <=> Glycine + Acetaldehyde (R06171, EC 4.1.2.48). Catalysed by threonine aldolase: SALWKB2_0006.
  L-Allothreonine => L-2-Amino-3-oxobutanoic acid. L-Allothreonine + NADP+ <=> L-2-Amino-3-oxobutanoic acid + NADPH + H+ (R10851, EC 1.1.1.381). Catalysed by 3-hydroxy acid dehydrogenase / malonic semialdehyde reductase: SALWKB2_0692.
  L-Threonine => 2-Oxobutanoate. L-Threonine <=> 2-Oxobutanoate + Ammonia (R00996, EC 4.3.1.19). Catalysed by threonine dehydratase: SALWKB2_0822.
  L-Serine <=> D-Serine (R00589, EC 5.1.1.10). Catalysed by amino-acid racemase: SALWKB2_1318.
  L-Serine => Phosphatidylserine. CDP-diacylglycerol + L-Serine <=> CMP + Phosphatidylserine (R01800, EC 2.7.8.8). Catalysed by CDP-diacylglycerol---serine O-phosphatidyltransferase: SALWKB2_1687.
  L-Serine => L-Tryptophan. L-Serine + Indoleglycerol phosphate <=> L-Tryptophan + D-Glyceraldehyde 3-phosphate + H2O (R02722, EC 4.2.1.20). Catalysed by tryptophan synthase alpha chain: SALWKB2_1812; tryptophan synthase beta chain: SALWKB2_1817.
  D-Glycerate <=> Hydroxypyruvate. D-Glycerate + NAD+ <=> Hydroxypyruvate + NADH + H+ (R01388, EC 1.1.1.29). Catalysed by glycerate dehydrogenase: SALWKB2_0013.
  D-Glycerate => 2-Phospho-D-glycerate. D-Glycerate + ATP <=> 2-Phospho-D-glycerate + ADP (R08572, EC 2.7.1.165). Catalysed by glycerate 2-kinase: SALWKB2_1511.
  2-Phospho-D-glycerate <=> 3-Phospho-D-glycerate (R01518, EC 5.4.2.12). Catalysed by 2,3-bisphosphoglycerate-independent phosphoglycerate mutase: SALWKB2_1050.

[Modules complete in this genome]
  Threonine biosynthesis, aspartate => homoserine => threonine (M00018)
